L-methionine biosynthesis via salvage pathway in Monascus purpureus

Class: Amino-acid biosynthesis. Proteins placed by automatic annotation (unreviewed entries).

Sub-pathway: S-methyl-5-thio-alpha-D-ribose 1-phosphate from S-methyl-5'-thioadenosine (phosphorylase route)
Step 1 of 1: S-methyl-5'-thioadenosine phosphorylase (EC 2.4.2.28). Genes: MEU1 (MPDQ_000157, A0A507R791)
  S-methyl-5'-thioadenosine + phosphate = 5-(methylsulfanyl)-alpha-D-ribose 1-phosphate + adenine [RHEA:11852]

Sub-pathway: L-methionine from S-methyl-5-thio-alpha-D-ribose 1-phosphate
Step 1 of 6: S-methyl-5-thioribose-1-phosphate isomerase (EC 5.3.1.23). Genes: MRI1 (MPDQ_004409, A0A507QHE8)
  5-(methylsulfanyl)-alpha-D-ribose 1-phosphate = 5-(methylsulfanyl)-D-ribulose 1-phosphate [RHEA:19989]
Step 2 of 6: methylthioribulose 1-phosphate dehydratase (EC 4.2.1.109). Genes: MDE1 (MPDQ_004711, A0A507QL80)
  5-(methylsulfanyl)-D-ribulose 1-phosphate = 5-methylsulfanyl-2,3-dioxopentyl phosphate + H2O [RHEA:15549]
